DNA replication in Companilactobacillus farciminis

Class: Genetic information processing. Proteins placed by automatic annotation (unreviewed entries).

Member: ribonucleoside-diphosphate reductase (EC 1.17.4.1). Genes: C5L30_000420 (A0A4R5NFY3), C5L30_000421 (A0A4R5NG42)
  a 2'-deoxyribonucleoside 5'-diphosphate + [thioredoxin]-disulfide + H2O = a ribonucleoside 5'-diphosphate + [thioredoxin]-dithiol [RHEA:23252]
